purine deoxyribonucleosides salvage

Organism: Zea mays Ki3
Source: MaizeGDB_E2P2_Ki3 E2P2 pathway table (computationally predicted pathway/genome database)

Reactions in order:
1. 2'-deoxyadenosine + ATP => H+ + dAMP + ADP (EC 2.7.1.74, 2.7.1.76, 2.7.1.145; DEOXYADENOSINE-KINASE-RXN)
   no enzyme is linked to this step in the database
2. ATP + dAMP => ADP + dADP (EC 2.7.4.13, 2.7.4.11; DEOXYADENYLATE-KINASE-RXN)
   no enzyme is linked to this step in the database
3. ATP + dADP => ADP + dATP (EC 2.7.4.6; DADPKIN-RXN)
   enzyme: nucleoside-diphosphate kinase, encoded by Zm00029ab024080, Zm00029ab083600, Zm00029ab189010, Zm00029ab311980, Zm00029ab337130, Zm00029ab360580, Zm00029ab428040
4. 2'-deoxyguanosine + ATP => H+ + dGMP + ADP (EC 2.7.1.74, 2.7.1.113, 2.7.1.145; DEOXYGUANOSINE-KINASE-RXN)
   enzyme: deoxycytidine kinase, encoded by Zm00029ab151400, Zm00029ab363850
5. ATP + dGMP <=> ADP + dGDP (EC 2.7.4.13, 2.7.4.12; GMKALT-RXN)
   no enzyme is linked to this step in the database
6. ATP + dGDP => ADP + dGTP (EC 2.7.4.6; DGDPKIN-RXN)
   enzyme: nucleoside-diphosphate kinase, encoded by Zm00029ab024080, Zm00029ab083600, Zm00029ab189010, Zm00029ab311980, Zm00029ab337130, Zm00029ab360580, Zm00029ab428040

Genes (9): Zm00029ab024080, Zm00029ab083600, Zm00029ab189010, Zm00029ab311980, Zm00029ab337130, Zm00029ab360580, Zm00029ab428040, Zm00029ab151400, Zm00029ab363850

Identifier: PWY-7224
Pathway class: Metabolic Clusters; Purine Nucleotide Salvage
Evidence in the reference record: experimental

Summary (from the reference record of this pathway):
General Background Deoxyribonucleotides are synthesised de novo at the diphosphate level through reduction of the 2’-hydroxyl group of the corresponding ribonucleotides (see adenosine deoxyribonucleotides de novo biosynthesis II and guanosine deoxyribonucleotides de novo biosynthesis II). This reduction is mediated by the key enzyme ribonucleoside-diphosphate reductase. The de novo synthesis of ribonucleotides is very expensive, and organisms have adapted to salvage potential precursors from their environment. Since nucleotides can not be imported into the cell due to the negative charge of the phosphate groups, salvage is limited to free bases and nucleosides. Salvage is very important for many types of organisms and cells. It has been shown that in quiescent or terminally differentiated mammalian cells, resting in the G0 phase, ribonucleotide reductase is not produced due to a block during transcription and the cells rely on salvage for deoxyribonucleotides for DNA repair [PMID 3044582, 1696835]. Similarly, the salvage pathway is the sole provider of deoxyribonucleotides to be used in DNA repair or mitochondrial DNA replication in G1 cells. The deoxyribonucleosides enter through the cell membrane by facilitated diffusion via a low affinity, high capacity, non-concentrative nucleoside carrier protein with a wide specificity, possessed by almost all animal cells [PMID 3048401]. The next step in the salvage pathway is the phosphorylation of the nucleosides to monophosphates. Once phosphorylation occurs, the nucleotides are trapped intracellularly due to their negative charge. About This Pathway The salvage of purine deoxynucleosides to deoxynucleotides is common, but not universal. For example, the yeast Saccharomyces cerevisiae does not have the enzymes that phosphorylate purine deoxynucleosides to deoxynucleoside monophopsphates, and thus is not able to utilize this salvage pathway. Mammalian cells contain four principal nucleoside kinase salvage enzymes, namely deoxycytidine kinase (DCK, EC 2.7.1.74), thymidine kinases 1 and 2 (TK1 and TK2, EC 2.7.1.21), and deoxyguanosine kinase (DGUOK, EC 2.7.1.113). In addition, adenosine kinase (ADK, EC 2.7.1.20) should also be considered a deoxyribonucleoside salvage enzyme, because it is can phosphorylate 2'-deoxyadenosine, although with much lower efficiency that the other enzymes [PMID 7494863]. The phosphorylation of purine deoxyribonucleosides in mammalian cells is mediated predominantly by two of these enzymes, the cytosolic deoxycytidine kinase (DCK) and the mitochondrial deoxyguanosine kinase (DGUOK). The mitochondrial deoxyguanosine kinase is responsible for phosphorylation of purine deoxyribonucleosides in the mitochondrial matrix. It phosphorylate 2'-deoxyguanosine and 2'-deoxyinosine with high affinity (Km < 25 μM) and 2'-deoxyadenosine with lower affinity (Km > 60 μM) [PMID 6295492]. Despite of its name, deoxycytidine kinase catalyzes the phosphorylation of not only 2'-deoxycytidine but also 2'-deoxyadenosine and 2'-deoxyguanosine [PMID 3030413, 7494863]. The enzyme can utilize either ATP or UTP as phosphoryl donors, and based on comparison of in vitro kinetic data of cytarabine phosphorylation by both compounds it has been suggested that UTP is the in vivo relevant donor [PMID 2021937, 1406603]. While there do not appear to exist dedicated enzymes that catalyze the phosphorylation of deoxyribonucleoside 5'-monophosphates to the diphosphate form, the enzymes that catalyze the phosphorylation of ribonucleoside monophosphates, namely adenylate kinase (EC 2.7.4.3) and guanylate kinase (EC 2.7.4.8), appear to also catalyze the reaction with the deoxynucleotides in all species studied so far [PMID 11008000]. Once the diphosphate forms are generated, they are phosphorylated to the triphosphate forms by the broad-substrate range nucleoside-diphosphate kinase (EC 2.7.4.6) [PMID 1659321, 12009894].
